Phosphatidylethanolamine biosynthesis in Planococcus maritimus

Class: Phospholipid metabolism. Proteins placed by automatic annotation (unreviewed entries).

Other members. Genes: H1Q58_07270 (A0A7D7MID4)
